One subsystem of AGORA2 Parasutterella excrementihominis YIT 11859, a genome-scale metabolic model of Parasutterella excrementihominis YIT 11859, version 2.01: 229 reactions.
Reactions are grouped by the subsystem they have in other AGORA2 strains.

1. 2-Demethylmenaquinone 8 diffusion extracellular to periplasm
   2-Demethylmenaquinone 8 [extracellular] <=> 2-Demethylmenaquinone 8 [periplasm]

2. 2-Demethylmenaquinone 8 uptake via ABC transporter, periplasmatic
   2-Demethylmenaquinone 8 [periplasm] + ATP [cytoplasm] + H2O [cytoplasm] => 2-Demethylmenaquinone 8 [cytoplasm] + ADP [cytoplasm] + H+ [cytoplasm] + phosphate [cytoplasm]

3. 4-Aminobenzoate diffusion extracellular to periplasm
   4-Aminobenzoate [extracellular] <=> 4-Aminobenzoate [periplasm]

4. 4-aminobenzoic acid transport via proton symport, periplasmatic
   4-Aminobenzoate [periplasm] + H+ [periplasm] => 4-Aminobenzoate [cytoplasm] + H+ [cytoplasm]

5. 5-Fluorouracil diffusion extracellular to periplasm
   5-Fluorouracil [extracellular] <=> 5-Fluorouracil [periplasm]

6. 5-Fluorouracil transport via Faciliated Diffusion, periplasmatic
   5-Fluorouracil [periplasm] <=> 5-Fluorouracil [cytoplasm]

7. N-acetyl-D-glucosamine diffusion extracellular to periplasm
   N-acetyl-D-glucosamine [extracellular] <=> N-acetyl-D-glucosamine [periplasm]

8. N-Acetyl-D-glucosamine transport via PEP:Pyr PTS, periplasmatic
   N-acetyl-D-glucosamine [periplasm] + Phosphoenolpyruvate [cytoplasm] => N-acetyl-D-glucosamine 6-phosphate(2-) [cytoplasm] + Pyruvate [cytoplasm]

9. acetate diffusion extracellular to periplasm
   Acetate [extracellular] <=> Acetate [periplasm]

10. Acetate Reversible Transport via Proton Symport, periplasmatic
   Acetate [periplasm] + H+ [periplasm] <=> Acetate [cytoplasm] + H+ [cytoplasm]

11. 2-Oxoglutarate diffusion extracellular to periplasm
   2-Oxoglutarate [extracellular] <=> 2-Oxoglutarate [periplasm]

12. 2-oxoglutarate reversible transport via symport, periplasmatic
   2-Oxoglutarate [periplasm] + H+ [periplasm] <=> 2-Oxoglutarate [cytoplasm] + H+ [cytoplasm]

13. L-alanyl-L-aspartate diffusion extracellular to periplasm
   L-alanyl-L-aspartate [extracellular] <=> L-alanyl-L-aspartate [periplasm]

14. L-alanyl-L-aspartate transport via ABC system, periplasmatic
   L-alanyl-L-aspartate [periplasm] + ATP [cytoplasm] + H2O [cytoplasm] => ADP [cytoplasm] + L-alanyl-L-aspartate [cytoplasm] + H+ [cytoplasm] + phosphate [cytoplasm]

15. L-alanyl-L-glutamine diffusion extracellular to periplasm
   L-alanyl-L-glutamine [extracellular] <=> L-alanyl-L-glutamine [periplasm]

16. L-alanyl-L-glutamine transport via ABC system, periplasmatic
   L-alanyl-L-glutamine [periplasm] + ATP [cytoplasm] + H2O [cytoplasm] => ADP [cytoplasm] + L-alanyl-L-glutamine [cytoplasm] + H+ [cytoplasm] + phosphate [cytoplasm]

17. L-alanyl-L-glutamate diffusion extracellular to periplasm
   L-alanyl-L-glutamate [extracellular] <=> L-alanyl-L-glutamate [periplasm]

18. L-alanyl-L-glutamate transport via ABC system, periplasmatic
   L-alanyl-L-glutamate [periplasm] + ATP [cytoplasm] + H2O [cytoplasm] => ADP [cytoplasm] + L-alanyl-L-glutamate [cytoplasm] + H+ [cytoplasm] + phosphate [cytoplasm]

19. L-alanylglycine diffusion extracellular to periplasm
   L-alanylglycine [extracellular] <=> L-alanylglycine [periplasm]

20. L-alanylglycine transport via ABC system, periplasmatic
   L-alanylglycine [periplasm] + ATP [cytoplasm] + H2O [cytoplasm] => ADP [cytoplasm] + L-alanylglycine [cytoplasm] + H+ [cytoplasm] + phosphate [cytoplasm]

21. L-alanyl-L-histidine diffusion extracellular to periplasm
   L-alanyl-L-histidine [extracellular] <=> L-alanyl-L-histidine [periplasm]

22. L-alanyl-L-histidine transport via ABC system, periplasmatic
   L-alanyl-L-histidine [periplasm] + ATP [cytoplasm] + H2O [cytoplasm] => ADP [cytoplasm] + L-alanyl-L-histidine [cytoplasm] + H+ [cytoplasm] + phosphate [cytoplasm]

23. L-alanyl-L-leucine diffusion extracellular to periplasm
   L-alanyl-L-leucine [extracellular] <=> L-alanyl-L-leucine [periplasm]

24. L-alanyl-L-leucine transport via ABC system, periplasmatic
   L-alanyl-L-leucine [periplasm] + ATP [cytoplasm] + H2O [cytoplasm] => ADP [cytoplasm] + L-alanyl-L-leucine [cytoplasm] + H+ [cytoplasm] + phosphate [cytoplasm]

25. L-alanyl-L-threonine diffusion extracellular to periplasm
   L-alanyl-L-threonine [extracellular] <=> L-alanyl-L-threonine [periplasm]

26. L-alanyl-L-threonine transport via ABC system, periplasmatic
   L-alanyl-L-threonine [periplasm] + ATP [cytoplasm] + H2O [cytoplasm] => ADP [cytoplasm] + L-alanyl-L-threonine [cytoplasm] + H+ [cytoplasm] + phosphate [cytoplasm]

27. L-alanine diffusion extracellular to periplasm
   L-alanine [extracellular] <=> L-alanine [periplasm]

28. Alanine-Sodium symporter, periplasmatic
   L-alanine [periplasm] + Sodium [periplasm] <=> L-alanine [cytoplasm] + Sodium [cytoplasm]

29. D-Arabinose diffusion extracellular to periplasm
   D-Arabinose [extracellular] <=> D-Arabinose [periplasm]

30. D-Arabinose transport via proton symport, periplasmatic
   D-Arabinose [periplasm] + H+ [periplasm] <=> D-Arabinose [cytoplasm] + H+ [cytoplasm]

31. Arbutin diffusion extracellular to periplasm
   Arbutin [extracellular] <=> Arbutin [periplasm]

32. arbutin transport via PEP:Pyr PTS, periplasmatic
   Arbutin [periplasm] + Phosphoenolpyruvate [cytoplasm] => Arbutin 6-phosphate [cytoplasm] + Pyruvate [cytoplasm]

33. L-asparagine diffusion extracellular to periplasm
   L-asparagine [extracellular] <=> L-asparagine [periplasm]

34. L-asparagine reversible transport via proton symport, periplasmatic
   L-asparagine [periplasm] + H+ [periplasm] <=> L-asparagine [cytoplasm] + H+ [cytoplasm]

35. L-aspartate diffusion extracellular to periplasm
   L-aspartate [extracellular] <=> L-aspartate [periplasm]

36. L-aspartate transport via ABC system, periplasmatic, EC 3.6.3.21
   L-aspartate [periplasm] + ATP [cytoplasm] + H2O [cytoplasm] => ADP [cytoplasm] + L-aspartate [cytoplasm] + H+ [cytoplasm] + phosphate [cytoplasm]

37. L-asparate transport via proton symport (3 H), periplasmatic
   L-aspartate [periplasm] + 3 H+ [periplasm] => L-aspartate [cytoplasm] + 3 H+ [cytoplasm]

38. Biotin diffusion extracellular to periplasm
   Biotin [extracellular] <=> Biotin [periplasm]

39. Biotin transport via ABC system, periplasmatic
   ATP [cytoplasm] + Biotin [periplasm] + H2O [cytoplasm] => ADP [cytoplasm] + Biotin [cytoplasm] + H+ [cytoplasm] + phosphate [cytoplasm]

40. butanesulfonate diffusion extracellular to periplasm
   butanesulfonate [extracellular] <=> butanesulfonate [periplasm]

41. butanesulfonate transport via ABC system, periplasmatic
   ATP [cytoplasm] + butanesulfonate [periplasm] + H2O [cytoplasm] => ADP [cytoplasm] + butanesulfonate [cytoplasm] + H+ [cytoplasm] + phosphate [cytoplasm]

42. calcium(2+) diffusion extracellular to periplasm, EC 3.6.3.8
   calcium(2+) [extracellular] <=> calcium(2+) [periplasm]

43. Calcium transport via proton antiport, irreversible, periplasmatic
   calcium(2+) [periplasm] + H+ [cytoplasm] => calcium(2+) [cytoplasm] + H+ [periplasm]

44. cadmium transport out via ABC system, periplasmatic
   ATP [cytoplasm] + Cadmium [cytoplasm] + H2O [cytoplasm] => ADP [cytoplasm] + Cadmium [periplasm] + H+ [cytoplasm] + phosphate [cytoplasm]

45. cadmium transport out via antiport, reversible, periplasmatic
   Cadmium [cytoplasm] + H+ [periplasm] + potassium [periplasm] <=> Cadmium [periplasm] + H+ [cytoplasm] + potassium [cytoplasm]

46. Cadmium diffusion extracellular to periplasm
   Cadmium [extracellular] <=> Cadmium [periplasm]

47. potassium transport via uniport reversible (facilitated diffusion), periplasmatic
   potassium [periplasm] <=> potassium [cytoplasm]

48. potassium proton antiporter irreversible, periplasmatic
   H+ [periplasm] + potassium [cytoplasm] => H+ [cytoplasm] + potassium [periplasm]

49. potassium diffusion extracellular to periplasm
   potassium [extracellular] <=> potassium [periplasm]

50. ZN2t4, periplasmatic
   H+ [periplasm] + potassium [periplasm] + Zinc [cytoplasm] <=> H+ [cytoplasm] + potassium [cytoplasm] + Zinc [periplasm]

51. Zinc diffusion extracellular to periplasm
   Zinc [extracellular] <=> Zinc [periplasm]

52. L-cysteinylglycine diffusion extracellular to periplasm
   L-cysteinylglycine [extracellular] <=> L-cysteinylglycine [periplasm]

53. L-cysteinylglycine transport via ABC system, periplasmatic
   ATP [cytoplasm] + L-cysteinylglycine [periplasm] + H2O [cytoplasm] => ADP [cytoplasm] + L-cysteinylglycine [cytoplasm] + H+ [cytoplasm] + phosphate [cytoplasm]

54. Chloride diffusion extracellular to periplasm
   Chloride [extracellular] <=> Chloride [periplasm]

55. Major Facilitator(MFS) TCDB:2.A.1.14.6, periplasmatic
   Chloride [periplasm] <=> Chloride [cytoplasm]

56. carbon dioxide diffusion extracellular to periplasm
   CO2 [extracellular] <=> CO2 [periplasm]

57. CO2 Transporter via Diffusion, periplasmatic
   CO2 [periplasm] <=> CO2 [cytoplasm]

58. Co2+ diffusion extracellular to periplasm
   Co2+ [extracellular] <=> Co2+ [periplasm]

59. cobalt transport in/out via permease (no H+), periplasmatic
   Co2+ [cytoplasm] <=> Co2+ [periplasm]

60. chromate transport out via proton antiport, periplasmatic
   chromate [cytoplasm] + H+ [periplasm] <=> chromate [periplasm] + H+ [cytoplasm]

61. chromate diffusion extracellular to periplasm
   chromate [extracellular] <=> chromate [periplasm]

62. Cu2+ diffusion extracellular to periplasm
   Cu2+ [extracellular] <=> Cu2+ [periplasm]

63. Copper transport via ABC system, periplasmatic
   ATP [cytoplasm] + Cu2+ [periplasm] + H2O [cytoplasm] => ADP [cytoplasm] + Cu2+ [cytoplasm] + H+ [cytoplasm] + phosphate [cytoplasm]

64. Copper export via ATPase, periplasmatic
   ATP [cytoplasm] + Cu2+ [cytoplasm] + H2O [cytoplasm] => ADP [cytoplasm] + Cu2+ [periplasm] + H+ [cytoplasm] + phosphate [cytoplasm]

65. Dimethyl sulfoxide diffusion extracellular to periplasm
   Dimethyl sulfoxide [extracellular] <=> Dimethyl sulfoxide [periplasm]

66. Dimethyl sulfide diffusion extracellular to periplasm
   Dimethyl sulfide [extracellular] <=> Dimethyl sulfide [periplasm]

67. ethanesulfonate diffusion extracellular to periplasm
   ethanesulfonate [extracellular] <=> ethanesulfonate [periplasm]

68. ethanesulfonate transport via ABC system, periplasmatic
   ATP [cytoplasm] + ethanesulfonate [periplasm] + H2O [cytoplasm] => ADP [cytoplasm] + ethanesulfonate [cytoplasm] + H+ [cytoplasm] + phosphate [cytoplasm]

69. 5-Fluorocytosine diffusion extracellular to periplasm
   5-Fluorocytosine [extracellular] <=> 5-Fluorocytosine [periplasm]

70. 5-fluorocytosine transport via Faciliated Diffusion, periplasmatic
   5-Fluorocytosine [periplasm] <=> 5-Fluorocytosine [cytoplasm]

71. Fe2+ diffusion extracellular to periplasm
   Fe2+ [extracellular] <=> Fe2+ [periplasm]

72. iron (II) transport via ABC system, periplasmatic
   ATP [cytoplasm] + Fe2+ [periplasm] + H2O [cytoplasm] => ADP [cytoplasm] + Fe2+ [cytoplasm] + H+ [cytoplasm] + phosphate [cytoplasm]

73. Fe3+ diffusion extracellular to periplasm
   Fe3+ [extracellular] <=> Fe3+ [periplasm]

74. iron (III) transport via ABC system, periplasmatic, EC 3.6.3.30
   ATP [cytoplasm] + Fe3+ [periplasm] + H2O [cytoplasm] => ADP [cytoplasm] + Fe3+ [cytoplasm] + H+ [cytoplasm] + phosphate [cytoplasm]

75. Formate diffusion extracellular to periplasm
   Formate [extracellular] <=> Formate [periplasm]

76. formate transport in via proton symport, periplasmatic
   Formate [periplasm] + H+ [periplasm] <=> Formate [cytoplasm] + H+ [cytoplasm]

77. D-Fructose diffusion extracellular to periplasm
   D-Fructose [extracellular] <=> D-Fructose [periplasm]

78. D-fructose transport via PEP:Pyr PTS, periplasmatic
   D-Fructose [periplasm] + Phosphoenolpyruvate [cytoplasm] => D-Fructose 1-phosphate [cytoplasm] + Pyruvate [cytoplasm]

79. Fumarate diffusion extracellular to periplasm
   Fumarate [extracellular] <=> Fumarate [periplasm]

80. fumarate reversible transport via symport, periplasmatic
   Fumarate [periplasm] + H+ [periplasm] <=> Fumarate [cytoplasm] + H+ [cytoplasm]

81. galactitol diffusion extracellular to periplasm
   galactitol [extracellular] <=> galactitol [periplasm]

82. Galactitol transport via PEP:Pyr PTS, periplasmatic
   galactitol [periplasm] + Phosphoenolpyruvate [cytoplasm] => Galactitol 1-phosphate [cytoplasm] + Pyruvate [cytoplasm]

83. D-Glucosamine diffusion extracellular to periplasm
   D-Glucosamine [extracellular] <=> D-Glucosamine [periplasm]

84. D-glucosamine transport via PEP:Pyr PTS, periplasmatic
   D-Glucosamine [periplasm] + Phosphoenolpyruvate [cytoplasm] => D-Glucosamine 6-phosphate [cytoplasm] + Pyruvate [cytoplasm]

85. glycolaldehyde diffusion extracellular to periplasm
   glycolaldehyde [extracellular] <=> glycolaldehyde [periplasm]

86. Glycoaldehydye reversible transport, periplasmatic
   glycolaldehyde [periplasm] <=> glycolaldehyde [cytoplasm]

87. D-glucose diffusion extracellular to periplasm
   D-glucose [extracellular] <=> D-glucose [periplasm]

88. D-glucose transport via PEP:Pyr PTS, periplasmatic
   D-glucose [periplasm] + Phosphoenolpyruvate [cytoplasm] => D-Glucose 6-phosphate [cytoplasm] + Pyruvate [cytoplasm]

89. L-glutamine diffusion extracellular to periplasm
   L-glutamine [extracellular] <=> L-glutamine [periplasm]

90. L-glutamate diffusion extracellular to periplasm
   L-glutamate [extracellular] <=> L-glutamate [periplasm]

91. L-glutamate transport via ABC system, periplasmatic, EC 3.6.3.21
   ATP [cytoplasm] + L-glutamate [periplasm] + H2O [cytoplasm] => ADP [cytoplasm] + L-glutamate [cytoplasm] + H+ [cytoplasm] + phosphate [cytoplasm]

92. L-glutamate transport via proton symport, reversible, periplasmatic
   L-glutamate [periplasm] + H+ [periplasm] <=> L-glutamate [cytoplasm] + H+ [cytoplasm]

93. Major Facilitator (Mfs) Tcdb:2.A.18.6.3, periplasmatic
   L-glutamate [periplasm] + Sodium [periplasm] => L-glutamate [cytoplasm] + Sodium [cytoplasm]

94. Glycyl-L-asparagine diffusion extracellular to periplasm
   Glycyl-L-asparagine [extracellular] <=> Glycyl-L-asparagine [periplasm]

95. Glycyl-L-asparagine transport via ABC system, periplasmatic
   ATP [cytoplasm] + Glycyl-L-asparagine [periplasm] + H2O [cytoplasm] => ADP [cytoplasm] + Glycyl-L-asparagine [cytoplasm] + H+ [cytoplasm] + phosphate [cytoplasm]

96. Glycyl-L-aspartate diffusion extracellular to periplasm
   Glycyl-L-aspartate [extracellular] <=> Glycyl-L-aspartate [periplasm]

97. Glycyl-L-aspartate transport via ABC system, periplasmatic
   ATP [cytoplasm] + Glycyl-L-aspartate [periplasm] + H2O [cytoplasm] => ADP [cytoplasm] + Glycyl-L-aspartate [cytoplasm] + H+ [cytoplasm] + phosphate [cytoplasm]

98. Gly-Cys diffusion extracellular to periplasm
   Gly-Cys [extracellular] <=> Gly-Cys [periplasm]

99. Gly-Cys ABC transporter, periplasmatic
   ATP [cytoplasm] + Gly-Cys [periplasm] + H2O [cytoplasm] => ADP [cytoplasm] + Gly-Cys [cytoplasm] + H+ [cytoplasm] + phosphate [cytoplasm]

100. Glycyl-L-glutamine diffusion extracellular to periplasm
   Glycyl-L-glutamine [extracellular] <=> Glycyl-L-glutamine [periplasm]

101. Glycyl-L-glutamine transport via ABC system, periplasmatic
   ATP [cytoplasm] + Glycyl-L-glutamine [periplasm] + H2O [cytoplasm] => ADP [cytoplasm] + Glycyl-L-glutamine [cytoplasm] + H+ [cytoplasm] + phosphate [cytoplasm]

102. Glycyl-L-glutamate diffusion extracellular to periplasm
   Glycyl-L-glutamate [extracellular] <=> Glycyl-L-glutamate [periplasm]

103. Glycyl-L-glutamate transport via ABC system, periplasmatic
   ATP [cytoplasm] + Glycyl-L-glutamate [periplasm] + H2O [cytoplasm] => ADP [cytoplasm] + Glycyl-L-glutamate [cytoplasm] + H+ [cytoplasm] + phosphate [cytoplasm]

104. Glycylleucine diffusion extracellular to periplasm
   Glycylleucine [extracellular] <=> Glycylleucine [periplasm]

105. Transport of Glycylleucine by the Apical Pept1 Amino Acid Transporters, periplasmatic
   Glycylleucine [periplasm] + H+ [periplasm] => Glycylleucine [cytoplasm] + H+ [cytoplasm]

106. Glycyl-L-methionine diffusion extracellular to periplasm
   Glycyl-L-methionine [extracellular] <=> Glycyl-L-methionine [periplasm]

107. Glycyl-L-methionine transport via ABC system, periplasmatic
   ATP [cytoplasm] + Glycyl-L-methionine [periplasm] + H2O [cytoplasm] => ADP [cytoplasm] + Glycyl-L-methionine [cytoplasm] + H+ [cytoplasm] + phosphate [cytoplasm]

108. Glycylphenylalanine diffusion extracellular to periplasm
   Glycylphenylalanine [extracellular] <=> Glycylphenylalanine [periplasm]

109. Glycyl-L-phenylalanine transport via ABC system, periplasmatic
   ATP [cytoplasm] + Glycylphenylalanine [periplasm] + H2O [cytoplasm] => ADP [cytoplasm] + Glycylphenylalanine [cytoplasm] + H+ [cytoplasm] + phosphate [cytoplasm]

110. Glycylproline diffusion extracellular to periplasm
   Glycylproline [extracellular] <=> Glycylproline [periplasm]

111. Glycyl-L-proline transport via ABC system, periplasmatic
   ATP [cytoplasm] + Glycylproline [periplasm] + H2O [cytoplasm] => ADP [cytoplasm] + Glycylproline [cytoplasm] + H+ [cytoplasm] + phosphate [cytoplasm]

112. Glycyl-L-tyrosine diffusion extracellular to periplasm
   Glycyl-L-tyrosine [extracellular] <=> Glycyl-L-tyrosine [periplasm]

113. Glycyl-L-tyrosine transport via ABC system, periplasmatic
   ATP [cytoplasm] + Glycyl-L-tyrosine [periplasm] + H2O [cytoplasm] => ADP [cytoplasm] + Glycyl-L-tyrosine [cytoplasm] + H+ [cytoplasm] + phosphate [cytoplasm]

114. Glycine diffusion extracellular to periplasm
   Glycine [extracellular] <=> Glycine [periplasm]

115. Glycine Reversible Transport via Proton Symport, periplasmatic
   Glycine [periplasm] + H+ [periplasm] <=> Glycine [cytoplasm] + H+ [cytoplasm]

116. Water diffusion extracellular to periplasm
   H2O [extracellular] <=> H2O [periplasm]

117. H2O Transport via Diffusion, periplasmatic
   H2O [periplasm] <=> H2O [cytoplasm]

118. Hydrogen sulfide diffusion extracellular to periplasm
   Hydrogen sulfide [extracellular] <=> Hydrogen sulfide [periplasm]

119. Hexadecanoate (n-C16:0) diffusion extracellular to periplasm
   Hexadecanoate (n-C16:0) [extracellular] <=> Hexadecanoate (n-C16:0) [periplasm]

120. Hexadecanoate transport via proton symport, periplasmatic
   H+ [periplasm] + Hexadecanoate (n-C16:0) [periplasm] => H+ [cytoplasm] + Hexadecanoate (n-C16:0) [cytoplasm]

121. hexanesulfonate diffusion extracellular to periplasm
   hexanesulfonate [extracellular] <=> hexanesulfonate [periplasm]

122. hexanesulfonate transport via ABC system, periplasmatic
   ATP [cytoplasm] + H2O [cytoplasm] + hexanesulfonate [periplasm] => ADP [cytoplasm] + H+ [cytoplasm] + hexanesulfonate [cytoplasm] + phosphate [cytoplasm]

123. Mercury (Hg+2) ABC transporter, periplasmatic
   ATP [cytoplasm] + H2O [cytoplasm] + Hg2+ [cytoplasm] => ADP [cytoplasm] + H+ [cytoplasm] + Hg2+ [periplasm] + phosphate [cytoplasm]

124. Hg2+ diffusion extracellular to periplasm
   Hg2+ [extracellular] <=> Hg2+ [periplasm]

125. L-histidine diffusion extracellular to periplasm
   L-histidine [extracellular] <=> L-histidine [periplasm]

126. L-histidine reversible transport via proton symport, periplasmatic
   H+ [periplasm] + L-histidine [periplasm] <=> H+ [cytoplasm] + L-histidine [cytoplasm]

127. Hypoxanthine diffusion extracellular to periplasm
   Hypoxanthine [extracellular] <=> Hypoxanthine [periplasm]

128. Hypoxanthine Transport, periplasmatic
   Hypoxanthine [periplasm] <=> Hypoxanthine [cytoplasm]

129. proton diffusion extracellular to periplasm
   H+ [extracellular] <=> H+ [periplasm]

130. Isethionic acid diffusion extracellular to periplasm
   Isethionic acid [extracellular] <=> Isethionic acid [periplasm]

131. isethionate transport via ABC system, periplasmatic
   ATP [cytoplasm] + H2O [cytoplasm] + Isethionic acid [periplasm] => ADP [cytoplasm] + H+ [cytoplasm] + Isethionic acid [cytoplasm] + phosphate [cytoplasm]

132. L-cysteate(1-) diffusion extracellular to periplasm
   L-cysteate(1-) [extracellular] <=> L-cysteate(1-) [periplasm]

133. L-cysteate transport via ABC system, periplasmatic
   L-cysteate(1-) [periplasm] + ATP [cytoplasm] + H2O [cytoplasm] => L-cysteate(1-) [cytoplasm] + ADP [cytoplasm] + H+ [cytoplasm] + phosphate [cytoplasm]

134. Maltose diffusion extracellular to periplasm
   Maltose [extracellular] <=> Maltose [periplasm]

135. maltose transport via PEP:Pyr PTS, periplasmatic
   Maltose [periplasm] + Phosphoenolpyruvate [cytoplasm] => Maltose 6-phosphate [cytoplasm] + Pyruvate [cytoplasm]

136. (S)-malate(2-) diffusion extracellular to periplasm
   L-malate [extracellular] <=> L-malate [periplasm]

137. na1[c]/malate symporter, periplasmatic
   L-malate [periplasm] + Sodium [periplasm] <=> L-malate [cytoplasm] + Sodium [cytoplasm]

138. L malate transport in via proton symport, periplasmatic
   H+ [periplasm] + L-malate [periplasm] => H+ [cytoplasm] + L-malate [cytoplasm]

139. D-Mannose diffusion extracellular to periplasm
   D-Mannose [extracellular] <=> D-Mannose [periplasm]

140. D-mannose transport via PEP:Pyr PTS, periplasmatic
   D-Mannose [periplasm] + Phosphoenolpyruvate [cytoplasm] => D-Mannose 6-phosphate [cytoplasm] + Pyruvate [cytoplasm]

141. L-methionyl-L-alanine diffusion extracellular to periplasm
   L-methionyl-L-alanine [extracellular] <=> L-methionyl-L-alanine [periplasm]

142. L-methionyl-L-alanine transport via ABC system, periplasmatic
   ATP [cytoplasm] + H2O [cytoplasm] + L-methionyl-L-alanine [periplasm] => ADP [cytoplasm] + H+ [cytoplasm] + L-methionyl-L-alanine [cytoplasm] + phosphate [cytoplasm]

143. L-methionine-R-sulfoxide diffusion extracellular to periplasm
   L-methionine-R-sulfoxide [extracellular] <=> L-methionine-R-sulfoxide [periplasm]

144. L-methionine R-oxide transport via ABC system, periplasmatic
   ATP [cytoplasm] + H2O [cytoplasm] + L-methionine-R-sulfoxide [periplasm] => ADP [cytoplasm] + H+ [cytoplasm] + L-methionine-R-sulfoxide [cytoplasm] + phosphate [cytoplasm]

145. L-Methionine Sulfoxide diffusion extracellular to periplasm
   L-Methionine Sulfoxide [extracellular] <=> L-Methionine Sulfoxide [periplasm]

146. L-methionine S-oxide transport via ABC system, periplasmatic
   ATP [cytoplasm] + H2O [cytoplasm] + L-Methionine Sulfoxide [periplasm] => ADP [cytoplasm] + H+ [cytoplasm] + L-Methionine Sulfoxide [cytoplasm] + phosphate [cytoplasm]

147. D-Methionine diffusion extracellular to periplasm
   D-Methionine [extracellular] <=> D-Methionine [periplasm]

148. D-methionine transport via ABC system, periplasmatic
   ATP [cytoplasm] + H2O [cytoplasm] + D-Methionine [periplasm] => ADP [cytoplasm] + H+ [cytoplasm] + D-Methionine [cytoplasm] + phosphate [cytoplasm]

149. L-methionine diffusion extracellular to periplasm
   L-methionine [extracellular] <=> L-methionine [periplasm]

150. L-methionine transport via ABC system, periplasmatic
   ATP [cytoplasm] + H2O [cytoplasm] + L-methionine [periplasm] => ADP [cytoplasm] + H+ [cytoplasm] + L-methionine [cytoplasm] + phosphate [cytoplasm]

151. magnesium diffusion extracellular to periplasm
   magnesium [extracellular] <=> magnesium [periplasm]

152. magnesium transport via ABC system, periplasmatic
   ATP [cytoplasm] + H2O [cytoplasm] + magnesium [periplasm] => ADP [cytoplasm] + H+ [cytoplasm] + magnesium [cytoplasm] + phosphate [cytoplasm]

153. magnesium transport in/out via permease (no H+), periplasmatic
   magnesium [cytoplasm] <=> magnesium [periplasm]

154. Menaquinone Secretion/ Uptake (Menaquinone 8), periplasmatic
   Menaquinone 8 [cytoplasm] <=> Menaquinone 8 [periplasm]

155. Menaquinone 8 diffusion extracellular to periplasm
   Menaquinone 8 [extracellular] <=> Menaquinone 8 [periplasm]

156. Mn2+ diffusion extracellular to periplasm
   Mn2+ [extracellular] <=> Mn2+ [periplasm]

157. manganese transport in via proton symport, periplasmatic
   H+ [periplasm] + Mn2+ [periplasm] => H+ [cytoplasm] + Mn2+ [cytoplasm]

158. D-Mannitol diffusion extracellular to periplasm
   D-Mannitol [extracellular] <=> D-Mannitol [periplasm]

159. mannitol transport via PEP:Pyr PTS, periplasmatic
   D-Mannitol [periplasm] + Phosphoenolpyruvate [cytoplasm] => D-Mannitol 1-phosphate [cytoplasm] + Pyruvate [cytoplasm]

160. 3-(n-Morpholino)Propanesulfonic Acid diffusion extracellular to periplasm
   3-(n-Morpholino)Propanesulfonic Acid [extracellular] <=> 3-(n-Morpholino)Propanesulfonic Acid [periplasm]

161. MOPS transport via ABC system, periplasmatic
   ATP [cytoplasm] + H2O [cytoplasm] + 3-(n-Morpholino)Propanesulfonic Acid [periplasm] => ADP [cytoplasm] + H+ [cytoplasm] + 3-(n-Morpholino)Propanesulfonic Acid [cytoplasm] + phosphate [cytoplasm]

162. methanesulfonate diffusion extracellular to periplasm
   methanesulfonate [extracellular] <=> methanesulfonate [periplasm]

163. methanesulfonate transport via ABC system (periplasm), periplasmatic
   ATP [cytoplasm] + H2O [cytoplasm] + methanesulfonate [periplasm] => ADP [cytoplasm] + H+ [cytoplasm] + methanesulfonate [cytoplasm] + phosphate [cytoplasm]

164. Sodium diffusion extracellular to periplasm
   Sodium [extracellular] <=> Sodium [periplasm]

165. Nicotinic acid transport by proton symport reversible, periplasmatic
   H+ [cytoplasm] + Nicotinate [cytoplasm] <=> H+ [periplasm] + Nicotinate [periplasm]

166. Nicotinate diffusion extracellular to periplasm
   Nicotinate [extracellular] <=> Nicotinate [periplasm]

167. sodium transport out via proton antiport, periplasmatic
   H+ [periplasm] + Sodium [cytoplasm] => H+ [cytoplasm] + Sodium [periplasm]

168. Transport of Ammonium ion, periplasmatic
   Ammonium [periplasm] <=> Ammonium [cytoplasm]

169. Ammonium diffusion extracellular to periplasm
   Ammonium [extracellular] <=> Ammonium [periplasm]

170. Nitrite diffusion extracellular to periplasm
   Nitrite [extracellular] <=> Nitrite [periplasm]

171. Nitrate diffusion extracellular to periplasm
   Nitrate [extracellular] <=> Nitrate [periplasm]

172. nitrate transport in via nitrite antiport, periplasmatic
   Nitrite [cytoplasm] + Nitrate [periplasm] => Nitrite [periplasm] + Nitrate [cytoplasm]

173. O2 diffusion extracellular to periplasm
   O2 [extracellular] <=> O2 [periplasm]

174. O2 Transport (Diffusion), periplasmatic
   O2 [periplasm] <=> O2 [cytoplasm]

175. octadecanoate (n-C18:0) diffusion extracellular to periplasm
   octadecanoate (n-C18:0) [extracellular] <=> octadecanoate (n-C18:0) [periplasm]

176. Octadecanoate transport via proton symport, periplasmatic
   H+ [periplasm] + octadecanoate (n-C18:0) [periplasm] => H+ [cytoplasm] + octadecanoate (n-C18:0) [cytoplasm]

177. Ornithine diffusion extracellular to periplasm
   Ornithine [extracellular] <=> Ornithine [periplasm]

178. putrescine/ornithine antiporter, periplasmatic
   Ornithine [cytoplasm] + Putrescine [periplasm] <=> Ornithine [periplasm] + Putrescine [cytoplasm]

179. Lead diffusion extracellular to periplasm
   Lead [extracellular] <=> Lead [periplasm]

180. Lead (Pb+2) ABC transporter, periplasmatic
   ATP [cytoplasm] + H2O [cytoplasm] + Lead [cytoplasm] => ADP [cytoplasm] + H+ [cytoplasm] + Lead [periplasm] + phosphate [cytoplasm]

181. L-phenylalanine diffusion extracellular to periplasm
   L-phenylalanine [extracellular] <=> L-phenylalanine [periplasm]

182. phosphate transport via ABC system, periplasmatic
   ATP [cytoplasm] + H2O [cytoplasm] + phosphate [periplasm] => ADP [cytoplasm] + H+ [cytoplasm] + 2 phosphate [cytoplasm]

183. Transport of Orthophosphate, periplasmatic
   H+ [periplasm] + phosphate [periplasm] <=> H+ [cytoplasm] + phosphate [cytoplasm]

184. hydrogenphosphate diffusion extracellular to periplasm
   phosphate [extracellular] <=> phosphate [periplasm]

185. (R)-Pantothenate diffusion extracellular to periplasm
   (R)-Pantothenate [extracellular] <=> (R)-Pantothenate [periplasm]

186. Pantothenate sodium symporter, periplasmatic
   Sodium [periplasm] + (R)-Pantothenate [periplasm] => Sodium [cytoplasm] + (R)-Pantothenate [cytoplasm]

187. Diphosphate export via proton symport, periplasmatic
   H+ [cytoplasm] + Diphosphate [cytoplasm] => H+ [periplasm] + Diphosphate [periplasm]

188. Diphosphate diffusion extracellular to periplasm
   Diphosphate [extracellular] <=> Diphosphate [periplasm]

189. L-proline diffusion extracellular to periplasm
   L-proline [extracellular] <=> L-proline [periplasm]

190. proline transporter, periplasmatic
   Sodium [periplasm] + L-proline [periplasm] <=> Sodium [cytoplasm] + L-proline [cytoplasm]

191. Putrescine diffusion extracellular to periplasm
   Putrescine [extracellular] <=> Putrescine [periplasm]

192. putrescine transport in via proton symport, periplasmatic
   H+ [periplasm] + Putrescine [periplasm] => H+ [cytoplasm] + Putrescine [cytoplasm]

193. Pyridoxamine diffusion extracellular to periplasm
   Pyridoxamine [extracellular] <=> Pyridoxamine [periplasm]

194. Pyridoxamine transport via ECF transporter, periplasmatic
   ATP [cytoplasm] + H2O [cytoplasm] + Pyridoxamine [periplasm] => ADP [cytoplasm] + H+ [cytoplasm] + phosphate [cytoplasm] + Pyridoxamine [cytoplasm]

195. Pyridoxine diffusion extracellular to periplasm
   Pyridoxine [extracellular] <=> Pyridoxine [periplasm]

196. Pyridoxine transport via ECF transporter, periplasmatic
   ATP [cytoplasm] + H2O [cytoplasm] + Pyridoxine [periplasm] => ADP [cytoplasm] + H+ [cytoplasm] + phosphate [cytoplasm] + Pyridoxine [cytoplasm]

197. Pyridoxal diffusion extracellular to periplasm
   Pyridoxal [extracellular] <=> Pyridoxal [periplasm]

198. Pyridoxal transport via ECF transporter, periplasmatic
   ATP [cytoplasm] + H2O [cytoplasm] + Pyridoxal [periplasm] => ADP [cytoplasm] + H+ [cytoplasm] + phosphate [cytoplasm] + Pyridoxal [cytoplasm]

199. Salicin diffusion extracellular to periplasm
   Salicin [extracellular] <=> Salicin [periplasm]

200. salicin transport via PEP:Pyr PTS, periplasmatic
   Phosphoenolpyruvate [cytoplasm] + Salicin [periplasm] => Pyruvate [cytoplasm] + Salicin 6-phosphate [cytoplasm]

201. D-glucitol diffusion extracellular to periplasm
   D-glucitol [extracellular] <=> D-glucitol [periplasm]

202. D sorbitol transport via PEPPyr PTS, periplasmatic
   Phosphoenolpyruvate [cytoplasm] + D-glucitol [periplasm] => Pyruvate [cytoplasm] + D-Sorbitol 6-phosphate [cytoplasm]

203. O-Succinylbenzoyl-CoA diffusion extracellular to periplasm
   O-Succinylbenzoyl-CoA [extracellular] <=> O-Succinylbenzoyl-CoA [periplasm]

204. Transport of O-Succinylbenzoyl-CoA, hypothetical reaction, periplasmatic
   O-Succinylbenzoyl-CoA [periplasm] <=> O-Succinylbenzoyl-CoA [cytoplasm]

205. Sulfite diffusion extracellular to periplasm
   Sulfite [extracellular] <=> Sulfite [periplasm]

206. sulfate diffusion extracellular to periplasm
   sulfate [extracellular] <=> sulfate [periplasm]

207. sulfate transport in via proton symport, periplasmatic
   H+ [periplasm] + sulfate [periplasm] <=> H+ [cytoplasm] + sulfate [cytoplasm]

208. Spermidine diffusion extracellular to periplasm
   Spermidine [extracellular] <=> Spermidine [periplasm]

209. spermidine transport via ABC system, periplasmatic, EC 3.6.3.31
   ATP [cytoplasm] + H2O [cytoplasm] + Spermidine [periplasm] => ADP [cytoplasm] + H+ [cytoplasm] + phosphate [cytoplasm] + Spermidine [cytoplasm]

210. Succinate diffusion extracellular to periplasm
   Succinate [extracellular] <=> Succinate [periplasm]

211. Succintate transport via proton symport (3 H), periplasmatic
   3 H+ [periplasm] + Succinate [periplasm] => 3 H+ [cytoplasm] + Succinate [cytoplasm]

212. succinate transport via proton symport, periplasmatic
   H+ [periplasm] + Succinate [periplasm] <=> H+ [cytoplasm] + Succinate [cytoplasm]

213. Sucrose diffusion extracellular to periplasm
   Sucrose [extracellular] <=> Sucrose [periplasm]

214. sucrose transport via PEP:Pyr PTS, periplasmatic
   Phosphoenolpyruvate [cytoplasm] + Sucrose [periplasm] => Pyruvate [cytoplasm] + Sucrose 6-phosphate [cytoplasm]

215. sulfoacetate diffusion extracellular to periplasm
   sulfoacetate [extracellular] <=> sulfoacetate [periplasm]

216. sulfoacetate transport via ABC system, periplasmatic
   ATP [cytoplasm] + H2O [cytoplasm] + sulfoacetate [periplasm] => ADP [cytoplasm] + H+ [cytoplasm] + phosphate [cytoplasm] + sulfoacetate [cytoplasm]

217. Taurine diffusion extracellular to periplasm
   Taurine [extracellular] <=> Taurine [periplasm]

218. taurine transport via ABC system, periplasmatic, EC 3.6.3.36
   ATP [cytoplasm] + H2O [cytoplasm] + Taurine [periplasm] => ADP [cytoplasm] + H+ [cytoplasm] + phosphate [cytoplasm] + Taurine [cytoplasm]

219. Thiamin diffusion extracellular to periplasm
   Thiamin [extracellular] <=> Thiamin [periplasm]

220. thiamine transport via ABC system, periplasmatic
   ATP [cytoplasm] + H2O [cytoplasm] + Thiamin [periplasm] => ADP [cytoplasm] + H+ [cytoplasm] + phosphate [cytoplasm] + Thiamin [cytoplasm]

221. Trehalose diffusion extracellular to periplasm
   Trehalose [extracellular] <=> Trehalose [periplasm]

222. trehalose transport via PEP:Pyr PTS, periplasmatic, EC 2.7.1.69
   Phosphoenolpyruvate [cytoplasm] + Trehalose [periplasm] => Pyruvate [cytoplasm] + alpha,alpha-Trehalose 6-phosphate [cytoplasm]

223. L-tryptophan diffusion extracellular to periplasm
   L-tryptophan [extracellular] <=> L-tryptophan [periplasm]

224. L-tryptophan reversible transport via proton symport, periplasmatic
   H+ [periplasm] + L-tryptophan [periplasm] <=> H+ [cytoplasm] + L-tryptophan [cytoplasm]

225. thiosulfate(2-) diffusion extracellular to periplasm
   thiosulfate(2-) [extracellular] <=> thiosulfate(2-) [periplasm]

226. tetradecanoate (n-C14:0) diffusion extracellular to periplasm
   tetradecanoate (n-C14:0) [extracellular] <=> tetradecanoate (n-C14:0) [periplasm]

227. Tetradecanoate transport via proton symport, periplasmatic
   H+ [periplasm] + tetradecanoate (n-C14:0) [periplasm] => H+ [cytoplasm] + tetradecanoate (n-C14:0) [cytoplasm]

228. uracil diffusion extracellular to periplasm
   uracil [extracellular] <=> uracil [periplasm]

229. uracil transport in via proton symport reversible, periplasmatic
   H+ [periplasm] + uracil [periplasm] <=> H+ [cytoplasm] + uracil [cytoplasm]

Subsystem: Transport, periplasmatic